Organism: Anacardium occidentale
Source: CashewCyc enzyme list, placed on PMN pathways by enzyme name (computationally predicted pathway/genome database)

Steps:
1. β-carotene <=> 9-cis-β-carotene (EC 5.2.1.14)
   enzyme: beta-carotene isomerase, encoded by Anaoc.0006s1547, Anaoc.0004s2298, Anaoc.0004s0880
2. 9-cis-β-carotene + dioxygen => 9-cis-10'-apo-β-carotenal + β-ionone (EC 1.13.11.68)
   enzyme: 9-cis-beta-carotene 9',10'-cleavage dioxygenase, encoded by Anaoc.0002s2220
3. 9-cis-10'-apo-β-carotenal + 2 dioxygen => carlactone + (2E,4E,6E)-7-hydroxy-4-methylhepta-2,4,6-trienal (EC 1.13.11.69)
   no enzyme is linked to this step in the database
4. carlactone + dioxygen + an oxidized electron carrier => carlactone carboxylate + a reduced two electron carrier + H+
   no enzyme is linked to this step in the database
5. carlactone carboxylate + an oxidized electron carrier + H+ => (+)-5-deoxystrigol + a reduced two electron carrier
   no enzyme is linked to this step in the database

Genes (4): Anaoc.0006s1547, Anaoc.0004s2298, Anaoc.0004s0880, Anaoc.0002s2220

The pathway described above is: 5-deoxystrigol biosynthesis

Identifier: PWY-7101
Pathway class: Plant Hormone Biosynthesis
Linked pathways: β-carotene -> β-carotene biosynthesis
Evidence in the reference record: computational

Summary (from the reference record of this pathway):
General Background Strigolactones are plant hormones that stimulate the branching and growth of symbiotic arbuscular mycorrhizal fungi, but inhibit plant shoot branching. They promote the probability of establishment of a symbiotic association between the plant and the fungi. The first strigolactone ((+)-strigol) was described from Gossypium hirsutum (cotton) infected by the root parasitic weeds Striga (witchweed) (hence the name). It has been shown that the seeds of the parasites germinated only if they were exposed to stimulant molecules present in the root exudate of the host. Although the nature of strigol was not understood at the time, it was observed that it was active at hormonal levels [PMID 17780042]. Discovery of additional strigolactones from other plants followed, such as sorgolactone from Sorghum bicolor, alectrol from Vigna unguiculata and (+)-orobanchol from Trifolium pratense (red clover). The real purpose of strigolactones, which was understood 40 years after the discovery of strigol, is to promote the formation of symbiotic associations known as arbuscular mycorrhiza, which consist of close interaction between the plants roots and Glomeromycota fungi [PMID 15944706, 16574693]. Arbuscular mycorrhiza, which are found in more than 80% of higher plant species, are one of the most ancient symbioses of land plants. The fungi acquire and deliver nutrients to the plants, which in return provide the fungi with carbohydrates produced by photosynthesis [PMID 15944687]. The lactones induce extensive hyphal branching in germinating spores of the fungi, which increases the chance of contact with the root and subsequently infecting it. The branching phenomenon has been known for more than 30 years before the identity of the chemical signal that promotes it has been traced to strigolactone. Since strigolactones are very labile and active at concentrations as low as picomolar, they are active only in close proximity to potential host roots, ensuring successful interaction between the fungi and the roots. About This Pathway Although the involvement of several dioxygenases in the pathway has been found earlier, full understanding of the earlier steps of the pathway leading to strigolactones biosynthesis was obtained only in 2012 [PMID 22422982]. The first committed step is catalyzed by a β-carotene isomerase, which converts the all-trans version of β-carotene to 9-cis-β-carotene. A dioxygenase, encoded by the CCD7 gene, cleaves this molecule between the 10' and 9' positions, producing 9-cis-10'-apo-β-carotenal (and releasing β-ionone). The key enzyme of the pathway, encoded by the CCD8 gene, catalyzes a complex reaction that involves the incorporation of two oxygen molecules and complete rearrangement, resulting in carlactone, a precursor of strigolactones that already contains some of the important structural features [PMID 22422982]. While the later steps of the pathway are not known yet, it has been proposed that only two additional steps may be necessary to obtain the synthesis of (+)-5-deoxystrigol [PMID 22422982].
